# Protein biosynthesis > ribosome biogenesis > large ribosomal subunit (LSU) > LSU proteome > component RPP2

Organism: Tarenaya hassleriana
Source: MapMan bin assignment (PLAZA 5.0)

Genes assigned to this bin (4):
- THA.LOC104799732
- THA.LOC104800542
- THA.LOC104814793
- THA.LOC104815729

Identifier: 17.1.2.1.47
Parent bin: Protein biosynthesis > ribosome biogenesis > large ribosomal subunit (LSU) > LSU proteome
